A KEGG organism pathway
Organism: Saccharolobus solfataricus P2 (Prokaryotes > Archaea > Thermoproteota > Saccharolobus)
Projected from a reference pathway through KEGG orthologs, so not all of it need apply to this organism.

[Reactions]
* 4-Hydroxybenzoate + all-trans-Polyprenyl diphosphate => 4-Hydroxy-3-polyprenylbenzoate. all-trans-Polyprenyl diphosphate + 4-Hydroxybenzoate <=> 4-Hydroxy-3-polyprenylbenzoate + Diphosphate (R05000, EC 2.5.1.39). Catalysed by 4-hydroxybenzoate polyprenyltransferase: ubiA-1 (SSO0125).
* 2-Methoxy-6-all-trans-polyprenyl-1,4-benzoquinol => 5-Methoxy-2-methyl-3-(all-trans-polyprenyl)benzene-1,4-diol. S-Adenosyl-L-methionine + 2-Methoxy-6-all-trans-polyprenyl-1,4-benzoquinol <=> S-Adenosyl-L-homocysteine + 5-Methoxy-2-methyl-3-(all-trans-polyprenyl)benzene-1,4-diol (R09737, EC 2.1.1.201). Catalysed by demethylmenaquinone methyltransferase / 2-methoxy-6-polyprenyl-1,4-benzoquinol methylase: SSO1808.
* Demethylmenaquinol => Menaquinol. Demethylmenaquinol + S-Adenosyl-L-methionine <=> Menaquinol + S-Adenosyl-L-homocysteine (R09736, EC 2.1.1.163). Catalysed by demethylmenaquinone methyltransferase / 2-methoxy-6-polyprenyl-1,4-benzoquinol methylase: SSO1808.
* 4-Hydroxy-3-polyprenylbenzoate => 2-Polyprenylphenol. 2-Polyprenylphenol + CO2 <=> 4-Hydroxy-3-polyprenylbenzoate (R04985, EC 4.1.1.98). Catalysed by 4-hydroxy-3-polyprenylbenzoate decarboxylase: SSO0879; flavin prenyltransferase: SSO0437.
* Phylloquinone => Phylloquinol. Phylloquinone + NADH + H+ <=> Phylloquinol + NAD+ (R03816, EC 1.6.5.2). Catalysed by NAD(P)H dehydrogenase (quinone): wrbA (SSO3155).
* Menaquinone => Menaquinol. Menaquinone + H+ + NADH <=> Menaquinol + NAD+ (R02964, EC 1.6.5.2). Catalysed by NAD(P)H dehydrogenase (quinone): wrbA.
* 2-Polyprenyl-6-methoxy-1,4-benzoquinone + S-Adenosyl-L-methionine <=> 2-Polyprenyl-3-methyl-6-methoxy-1,4-benzoquinone + S-Adenosyl-L-homocysteine (R08774). Catalysed by demethylmenaquinone methyltransferase / 2-methoxy-6-polyprenyl-1,4-benzoquinol methylase: SSO1808.

[Compounds on the reference map, across all species]
L-Tyrosine; 4-Hydroxybenzoate; p-Coumaroyl-CoA; Chorismate; Geranyl diphosphate; Geranylgeranyl diphosphate; Ubiquinol; Ubiquinone; trans-Cinnamate; Homogentisate; 4-Coumarate; Menaquinone; Isochorismate; 3-(4-Hydroxyphenyl)pyruvate; Phylloquinone; alpha-Tocopherol; gamma-Tocopherol; 2-Succinylbenzoate; 4-Hydroxybenzoyl-CoA; 2-Succinylbenzoyl-CoA; Phylloquinol; 1,4-Dihydroxy-2-naphthoate; (R)-3-(4-Hydroxyphenyl)lactate; 4-(beta-D-Glucosyloxy)benzoate; all-trans-Nonaprenyl diphosphate; Phytyl diphosphate; 2-Polyprenylphenol; (1R,6R)-6-Hydroxy-2-succinylcyclohexa-2,4-diene-1-carboxylate; Menaquinol; all-trans-Polyprenyl diphosphate; 4-Hydroxy-3-polyprenylbenzoate; Vitamin K1 epoxide; Spirodilactone; Geranylhydroquinone; 2-Phytyl-1,4-naphthoquinone; delta-Tocopherol; beta-Tocopherol; alpha-Tocotrienol; beta-Tocotrienol; gamma-Tocotrienol; delta-Tocotrienol; 1,4-Dihydroxy-2-naphthoyl-CoA; 2-Methyl-6-phytylquinol; 2,3-Dimethyl-5-phytylquinol; 2-Succinyl-5-enolpyruvyl-6-hydroxy-3-cyclohexene-1-carboxylate; Plastoquinol-9; Futalosine; Dehypoxanthine futalosine; Cyclic dehypoxanthine futalosine; 1,4-Dihydroxy-6-naphthoate; Shikonin; 2-Polyprenyl-6-hydroxyphenol; 2-Polyprenyl-6-methoxyphenol; 3,4-Dihydroxy-5-polyprenylbenzoate; 3-Methoxy-4-hydroxy-5-polyprenylbenzoate; 2-Polyprenyl-3-methyl-6-methoxy-1,4-benzoquinone; 2-Polyprenyl-3-methyl-5-hydroxy-6-methoxy-1,4-benzoquinone; 2-Methyl-6-solanyl-1,4-benzoquinol; Geranyl-hydroxybenzoate; 3''-Hydroxy-geranylhydroquinone; Deoxyshikonin; Dihydroechinofuran; Dihydroshikonofuran; Demethylmenaquinol; 2-Methoxy-6-all-trans-polyprenyl-1,4-benzoquinol; 5-Methoxy-2-methyl-3-(all-trans-polyprenyl)benzene-1,4-diol; 2,3-Epoxymenaquinone; 6-Geranylgeranyl-2-methylbenzene-1,4-diol; 6-Geranylgeranyl-2,3-dimethylbenzene-1,4-diol; 3-[(1-Carboxyvinyl)oxy]benzoate; 6-Amino-6-deoxyfutalosine; Demethylphylloquinol; 3-Demethylubiquinol; 2-Carboxy-1,4-naphthoquinone

Name of this pathway: Ubiquinone and other terpenoid-quinone biosynthesis - Saccharolobus solfataricus P2
KEGG pathway sso00130
Class: Metabolism > Metabolism of cofactors and vitamins

Ubiquinone (UQ), also called coenzyme Q, and plastoquinone (PQ) are electron carriers in oxidative phosphorylation and photosynthesis, respectively. The quinoid nucleus of ubiquinone is derived from the shikimate pathway; 4-hydroxybenzoate is directly formed from chorismate in bacteria, while it can be formed from either chorismate or tyrosine in yeast. The following biosynthesis of terpenoid moiety involves reactions of prenylation, decarboxylation, and three hydroxylations alternating with three methylations. The order of these reactions are somewhat different between bacteria and yeast. Phylloquinone (vitamin K1), menaquinone (vitamin K2), and tocopherol (vitamin E) are fat-soluble vitamins. Phylloquinone is a compound present in all photosynthetic plants serving as a cofactor for photosystem I-mediated electron transport. Menaquinone is an obligatory component of the electron-transfer pathway in bacteria.

[Related pathways]
* Oxidative phosphorylation; Phenylalanine, tyrosine and tryptophan biosynthesis; Terpenoid backbone biosynthesis
